# Pterospermum kingtungense isolate czs-leaf (part 3 of 3)

GT75 (10): PTKIN_Ptkin04bG0055400 [XVF49925.1]; PTKIN_Ptkin17bG0145500 [XVF85784.1]; PTKIN_Ptkin06aG0094000 [XVF56150.1]; PTKIN_Ptkin01aG0290400 [XVF41575.1]; PTKIN_Ptkin02bG0025800 (fragment) [XVF43259.1]; PTKIN_Ptkin13bG0214800 [XVF75785.1]; PTKIN_Ptkin12aG0025300 [XVF71293.1]; PTKIN_Ptkin15bG0182600 [XVF81765.1]; PTKIN_Ptkin05aG0181300 [XVF54454.1]; PTKIN_Ptkin06aG0125100 [XVF56487.1]
GT76 (1): PTKIN_Ptkin09bG0081200 [XVF63355.1]
GT77 (13): PTKIN_Ptkin15bG0011100 (fragment) [XVF79708.1]; PTKIN_Ptkin15bG0011000 [XVF79707.1]; PTKIN_Ptkin04bG0242300 [XVF52158.1]; PTKIN_Ptkin13bG0004400 [XVF73707.1]; PTKIN_Ptkin10aG0116500 [XVF67385.1]; PTKIN_Ptkin15bG0048200 (fragment) [XVF80159.1]; PTKIN_Ptkin12aG0211100 [XVF73551.1]; PTKIN_Ptkin15bG0010900 (fragment) [XVF79706.1]; PTKIN_Ptkin02bG0044600 [XVF43495.1]; PTKIN_Ptkin17bG0087300 [XVF85048.1]; PTKIN_Ptkin12aG0174100 [XVF73099.1]; PTKIN_Ptkin15bG0010800 (fragment) [XVF79705.1]; PTKIN_Ptkin15bG0010700 [XVF79703.1]
GT95 (7): PTKIN_Ptkin19aG0124400 [XVF89363.1]; PTKIN_Ptkin03bG0180600 (fragment) [XVF48320.1]; PTKIN_Ptkin03bG0180400 [XVF48317.1]; PTKIN_Ptkin03bG0180700 (fragment) [XVF48321.1]; PTKIN_Ptkin16aG0037500 [XVF82325.1]; PTKIN_Ptkin03bG0094700 [XVF47252.1]; PTKIN_Ptkin11bG0086800 [XVF69497.1]
GT96+GT96 (1): PTKIN_Ptkin07bG0018900 [XVF57890.1]
GT106 (54): PTKIN_Ptkin08bG0092700 [XVF60997.1]; PTKIN_Ptkin15bG0183800 [XVF81778.1]; PTKIN_Ptkin08bG0205700 (fragment) [XVF62291.1]; PTKIN_Ptkin17bG0141400 [XVF85739.1]; PTKIN_Ptkin07bG0247500 [XVF59096.1]; PTKIN_Ptkin02bG0055100 [XVF43623.1]; PTKIN_Ptkin18bG0043800 [XVF86480.1]; PTKIN_Ptkin08bG0136100 [XVF61517.1]; PTKIN_Ptkin04bG0210200 (fragment) [XVF51755.1]; PTKIN_Ptkin04bG0052700 [XVF49894.1]; PTKIN_Ptkin17bG0052300 [XVF84625.1]; PTKIN_Ptkin02bG0018300 [XVF43160.1]; PTKIN_Ptkin17bG0089100 [XVF85073.1]; PTKIN_Ptkin01aG0032100 [XVF39404.1]; PTKIN_Ptkin05aG0184600 [XVF54492.1]; PTKIN_Ptkin12aG0028200 (fragment) [XVF71327.1]; PTKIN_Ptkin18bG0149100 [XVF87788.1]; PTKIN_Ptkin06aG0154300 [XVF56862.1]; PTKIN_Ptkin17bG0154000 [XVF85887.1]; PTKIN_Ptkin05aG0198600 [XVF54653.1]; PTKIN_Ptkin02bG0028400 [XVF43293.1]; PTKIN_Ptkin02bG0028500 [XVF43294.1]; PTKIN_Ptkin16aG0526200 [XVF83848.1]; PTKIN_Ptkin10aG0171200 [XVF68041.1]; PTKIN_Ptkin02bG0225100 [XVF45662.1]; PTKIN_Ptkin01aG0374100 [XVF42569.1]; PTKIN_Ptkin01aG0102900 [XVF40305.1]; PTKIN_Ptkin05aG0031900 [XVF52610.1]; PTKIN_Ptkin09bG0231600 [XVF65243.1]; PTKIN_Ptkin15bG0000800 [XVF79582.1]; PTKIN_Ptkin09bG0197200 [XVF64819.1]; PTKIN_Ptkin09bG0077600 [XVF63308.1]; PTKIN_Ptkin17bG0141700 (fragment) [XVF85742.1]; PTKIN_Ptkin15bG0184000 [XVF81783.1]; PTKIN_Ptkin17bG0141800 (fragment) [XVF85743.1]; PTKIN_Ptkin01aG0049900 [XVF39639.1]; PTKIN_Ptkin02bG0076400 [XVF43881.1]; PTKIN_Ptkin09bG0095800 [XVF63550.1]; PTKIN_Ptkin09bG0183300 [XVF64627.1]; PTKIN_Ptkin03bG0225700 [XVF48903.1]; PTKIN_Ptkin18bG0110000 [XVF87312.1]; PTKIN_Ptkin12aG0219200 [XVF73651.1]; PTKIN_Ptkin06aG0012700 [XVF55145.1]; PTKIN_Ptkin17bG0142200 [XVF85747.1]; PTKIN_Ptkin17bG0111900 [XVF85367.1]; PTKIN_Ptkin13bG0292200 [XVF76754.1]; PTKIN_Ptkin19aG0086600 [XVF88885.1]; PTKIN_Ptkin17bG0142300 (fragment) [XVF85748.1]; PTKIN_Ptkin17bG0142400 [XVF85749.1]; PTKIN_Ptkin18bG0019400 [XVF86178.1]; PTKIN_Ptkin17bG0141500 (fragment) [XVF85740.1]; PTKIN_Ptkin01aG0044500 [XVF39572.1]; PTKIN_Ptkin12aG0028000 [XVF71323.1]; PTKIN_Ptkin04bG0030800 [XVF49661.1]
GT116 (14): PTKIN_Ptkin02bG0217100 [XVF45573.1]; PTKIN_Ptkin01aG0117500 [XVF40485.1]; PTKIN_Ptkin09bG0074800 [XVF63276.1]; PTKIN_Ptkin11bG0145100 [XVF70242.1]; PTKIN_Ptkin12aG0111700 (fragment) [XVF72319.1]; PTKIN_Ptkin17bG0158000 [XVF85939.1]; PTKIN_Ptkin10aG0183700 (fragment) [XVF68181.1]; PTKIN_Ptkin11bG0142100 [XVF70202.1]; PTKIN_Ptkin18bG0097600 (fragment) [XVF87171.1]; PTKIN_Ptkin01aG0087500 [XVF40144.1]; PTKIN_Ptkin07bG0104400 [XVF58915.1]; PTKIN_Ptkin10aG0164700 [XVF67967.1]; PTKIN_Ptkin13bG0022700 [XVF73957.1]; PTKIN_Ptkin18bG0123400 [XVF87479.1]
GTnc (13): PTKIN_Ptkin18bG0085600 [XVF87003.1]; PTKIN_Ptkin17bG0033600 [XVF84397.1]; PTKIN_Ptkin16aG0072100 (fragment) [XVF82723.1]; PTKIN_Ptkin07bG0010500 [XVF57793.1]; PTKIN_Ptkin12aG0173900 [XVF73098.1]; PTKIN_Ptkin15bG0048400 [XVF80160.1]; PTKIN_Ptkin13bG0204600 [XVF75658.1]; PTKIN_Ptkin09bG0093900 [XVF63527.1]; PTKIN_Ptkin08bG0018100 [XVF60120.1]; PTKIN_Ptkin05aG0135800 [XVF53886.1]; PTKIN_Ptkin16aG0095800 [XVF82979.1]; PTKIN_Ptkin19aG0080200 [XVF88797.1]; PTKIN_Ptkin17bG0073300 [XVF84858.1]
PL1 (32): PTKIN_Ptkin02bG0072200 [XVF43838.1]; PTKIN_Ptkin05aG0102100 (fragment) [XVF53475.1]; PTKIN_Ptkin13bG0201300 [XVF75619.1]; PTKIN_Ptkin13bG0276300 [XVF76570.1]; PTKIN_Ptkin04bG0142700 (fragment) [XVF50924.1]; PTKIN_Ptkin13bG0260700 [XVF76365.1]; PTKIN_Ptkin04bG0074400 [XVF50173.1]; PTKIN_Ptkin18bG0147600 [XVF87772.1]; PTKIN_Ptkin17bG0092000 [XVF85107.1]; PTKIN_Ptkin12aG0103500 [XVF72231.1]; PTKIN_Ptkin17bG0165400 [XVF85995.1]; PTKIN_Ptkin08bG0022000 [XVF60162.1]; PTKIN_Ptkin11bG0198400 [XVF70888.1]; PTKIN_Ptkin08bG0021800 [XVF60160.1]; PTKIN_Ptkin04bG0036000 [XVF49722.1]; PTKIN_Ptkin07bG0045700 [XVF58211.1]; PTKIN_Ptkin04bG0019300 [XVF49522.1]; PTKIN_Ptkin11bG0086200 (fragment) [XVF69486.1]; PTKIN_Ptkin04bG0019500 [XVF49524.1]; PTKIN_Ptkin17bG0057400 [XVF84684.1]; PTKIN_Ptkin08bG0021900 [XVF60161.1]; PTKIN_Ptkin16aG0486400 [XVF83442.1]; PTKIN_Ptkin07bG0020100 [XVF57904.1]; PTKIN_Ptkin11bG0106100 (fragment) [XVF69740.1]; PTKIN_Ptkin08bG0049400 [XVF60468.1]; PTKIN_Ptkin05aG0194800 [XVF54601.1]; PTKIN_Ptkin16aG0099900 [XVF83030.1]; PTKIN_Ptkin09bG0217500 [XVF65073.1]; PTKIN_Ptkin06aG0044200 [XVF55542.1]; PTKIN_Ptkin15bG0132800 [XVF81141.1]; PTKIN_Ptkin06aG0030200 [XVF55349.1]; PTKIN_Ptkin04bG0142800 [XVF50925.1]
PL4 (9): PTKIN_Ptkin09bG0205800 [XVF64926.1]; PTKIN_Ptkin08bG0133100 [XVF61481.1]; PTKIN_Ptkin07bG0250300 [XVF59126.1]; PTKIN_Ptkin08bG0133200 [XVF61482.1]; PTKIN_Ptkin01aG0052100 [XVF39673.1]; PTKIN_Ptkin09bG0205900 [XVF64927.1]; PTKIN_Ptkin07bG0250500 (fragment) [XVF59128.1]; PTKIN_Ptkin01aG0052400 [XVF39676.1]; PTKIN_Ptkin01aG0052300 [XVF39675.1]
CE8 (71): PTKIN_Ptkin06aG0047100 (fragment) [XVF55576.1]; PTKIN_Ptkin18bG0084800 [XVF86991.1]; PTKIN_Ptkin03bG0218500 [XVF48813.1]; PTKIN_Ptkin04bG0004200 [XVF49345.1]; PTKIN_Ptkin12aG0007900 [XVF71099.1]; PTKIN_Ptkin10aG0015100 [XVF66186.1]; PTKIN_Ptkin19aG0093800 [XVF88966.1]; PTKIN_Ptkin04bG0004100 [XVF49344.1]; PTKIN_Ptkin03bG0085500 [XVF47141.1]; PTKIN_Ptkin01aG0248200 (fragment) [XVF41038.1]; PTKIN_Ptkin15bG0024000 [XVF79860.1]; PTKIN_Ptkin13bG0093300 [XVF74223.1]; PTKIN_Ptkin08bG0194100 [XVF62152.1]; PTKIN_Ptkin15bG0087400 (fragment) [XVF80610.1]; PTKIN_Ptkin12aG0137800 [XVF72660.1]; PTKIN_Ptkin05aG0032700 [XVF52618.1]; PTKIN_Ptkin08bG0102100 [XVF61104.1]; PTKIN_Ptkin17bG0115700 [XVF85407.1]; PTKIN_Ptkin01aG0313000 [XVF41840.1]; PTKIN_Ptkin11bG0079200 [XVF69403.1]; PTKIN_Ptkin15bG0097600 [XVF80716.1]; PTKIN_Ptkin07bG0056300 [XVF58317.1]; PTKIN_Ptkin12aG0008500 [XVF71105.1]; PTKIN_Ptkin14bG0013000 [XVF77099.1]; PTKIN_Ptkin19aG0093900 [XVF88967.1]; PTKIN_Ptkin04bG0147200 [XVF50987.1]; PTKIN_Ptkin15bG0096500 [XVF80705.1]; PTKIN_Ptkin03bG0218800 [XVF48816.1]; PTKIN_Ptkin02bG0051900 [XVF43591.1]; PTKIN_Ptkin03bG0218600 [XVF48814.1]; PTKIN_Ptkin09bG0017700 [XVF62557.1]; PTKIN_Ptkin12aG0009000 [XVF71110.1]; PTKIN_Ptkin10aG0007400 [XVF66102.1]; PTKIN_Ptkin13bG0093200 [XVF74222.1]; PTKIN_Ptkin12aG0151700 [XVF72825.1]; PTKIN_Ptkin12aG0007800 [XVF71098.1]; PTKIN_Ptkin10aG0145900 [XVF67736.1]; PTKIN_Ptkin06aG0217700 [XVF57593.1]; PTKIN_Ptkin06aG0213500 [XVF57537.1]; PTKIN_Ptkin05aG0096500 [XVF53400.1]; PTKIN_Ptkin19aG0092400 (fragment) [XVF88949.1]; PTKIN_Ptkin12aG0146600 [XVF72764.1]; PTKIN_Ptkin09bG0223100 [XVF65145.1]; PTKIN_Ptkin07bG0092200 [XVF58757.1]; PTKIN_Ptkin15bG0087500 [XVF80611.1]; PTKIN_Ptkin03bG0218700 [XVF48815.1]; PTKIN_Ptkin03bG0218900 [XVF48817.1]; PTKIN_Ptkin11bG0196600 [XVF70863.1]; PTKIN_Ptkin19aG0066900 [XVF88638.1]; PTKIN_Ptkin16aG0024300 [XVF82179.1]; PTKIN_Ptkin15bG0024100 [XVF79861.1]; PTKIN_Ptkin13bG0258400 (fragment) [XVF76338.1]; PTKIN_Ptkin03bG0240900 [XVF49094.1]; PTKIN_Ptkin13bG0008300 [XVF73769.1]; PTKIN_Ptkin04bG0209200 [XVF51739.1]; PTKIN_Ptkin19aG0069400 (fragment) [XVF88674.1]; PTKIN_Ptkin01aG0132800 [XVF40665.1]; PTKIN_Ptkin10aG0015300 [XVF66188.1]; PTKIN_Ptkin08bG0059700 [XVF60583.1]; PTKIN_Ptkin12aG0146700 [XVF72765.1]; PTKIN_Ptkin06aG0213600 [XVF57538.1]; PTKIN_Ptkin04bG0015500 [XVF49473.1]; PTKIN_Ptkin18bG0084700 [XVF86990.1]; PTKIN_Ptkin12aG0137900 [XVF72661.1]; PTKIN_Ptkin01aG0312800 [XVF41838.1]; PTKIN_Ptkin01aG0248100 (fragment) [XVF41037.1]; PTKIN_Ptkin12aG0009600 (fragment) [XVF71116.1]; PTKIN_Ptkin12aG0048500 [XVF71567.1]; PTKIN_Ptkin12aG0151900 [XVF72827.1]; PTKIN_Ptkin12aG0151500 [XVF72823.1]; PTKIN_Ptkin10aG0015400 [XVF66189.1]
CE11 (1): PTKIN_Ptkin17bG0119200 [XVF85451.1]
CE13 (8): PTKIN_Ptkin04bG0244100 [XVF52180.1]; PTKIN_Ptkin12aG0154800 [XVF72862.1]; PTKIN_Ptkin06aG0024800 [XVF55287.1]; PTKIN_Ptkin15bG0064600 [XVF80374.1]; PTKIN_Ptkin13bG0282100 [XVF76634.1]; PTKIN_Ptkin04bG0244000 [XVF52178.1]; PTKIN_Ptkin04bG0136000 (fragment) [XVF50837.1]; PTKIN_Ptkin01aG0299800 [XVF41685.1]
CE13+CE13 (1): PTKIN_Ptkin04bG0135900 [XVF50836.1]
CEnc (2): PTKIN_Ptkin01aG0096700 [XVF40246.1]; PTKIN_Ptkin09bG0088700 [XVF63462.1]
AA1 (41): PTKIN_Ptkin09bG0070400 [XVF63221.1]; PTKIN_Ptkin13bG0267000 [XVF76449.1]; PTKIN_Ptkin03bG0047400 [XVF46684.1]; PTKIN_Ptkin13bG0284500 [XVF76660.1]; PTKIN_Ptkin11bG0056900 [XVF69140.1]; PTKIN_Ptkin06aG0038800 [XVF55472.1]; PTKIN_Ptkin09bG0070200 [XVF63219.1]; PTKIN_Ptkin11bG0031200 [XVF68812.1]; PTKIN_Ptkin01aG0000200 [XVF38995.1]; PTKIN_Ptkin06aG0013900 [XVF55156.1]; PTKIN_Ptkin06aG0022800 [XVF55260.1]; PTKIN_Ptkin13bG0291100 [XVF76745.1]; PTKIN_Ptkin16aG0527600 [XVF83865.1]; PTKIN_Ptkin02bG0194200 [XVF45296.1]; PTKIN_Ptkin09bG0070500 [XVF63222.1]; PTKIN_Ptkin15bG0056500 [XVF80257.1]; PTKIN_Ptkin12aG0166400 [XVF73004.1]; PTKIN_Ptkin01aG0000400 [XVF38997.1]; PTKIN_Ptkin09bG0070300 [XVF63220.1]; PTKIN_Ptkin06aG0135500 [XVF56634.1]; PTKIN_Ptkin13bG0291000 [XVF76744.1]; PTKIN_Ptkin07bG0292500 [XVF59648.1]; PTKIN_Ptkin11bG0019200 [XVF68659.1]; PTKIN_Ptkin13bG0283900 [XVF76654.1]; PTKIN_Ptkin13bG0290900 [XVF76743.1]; PTKIN_Ptkin09bG0070600 [XVF63223.1]; PTKIN_Ptkin11bG0018100 [XVF68646.1]; PTKIN_Ptkin03bG0005700 [XVF46173.1]; PTKIN_Ptkin03bG0026400 [XVF46433.1]; PTKIN_Ptkin13bG0294400 [XVF76780.1]; PTKIN_Ptkin06aG0022500 [XVF55254.1]; PTKIN_Ptkin11bG0003300 [XVF68443.1]; PTKIN_Ptkin01aG0144600 [XVF40795.1]; PTKIN_Ptkin08bG0186100 [XVF62051.1]; PTKIN_Ptkin06aG0013800 [XVF55155.1]; PTKIN_Ptkin09bG0070800 [XVF63225.1]; PTKIN_Ptkin05aG0128100 [XVF53802.1]; PTKIN_Ptkin16aG0545400 [XVF84072.1]; PTKIN_Ptkin03bG0036000 [XVF46549.1]; PTKIN_Ptkin09bG0070700 (fragment) [XVF63224.1]; PTKIN_Ptkin06aG0011200 [XVF55126.1]
AA2 (10): PTKIN_Ptkin11bG0016900 [XVF68630.1]; PTKIN_Ptkin05aG0041800 (fragment) [XVF52727.1]; PTKIN_Ptkin10aG0160800 [XVF67921.1]; PTKIN_Ptkin03bG0184400 [XVF48365.1]; PTKIN_Ptkin11bG0020600 (fragment) [XVF68680.1]; PTKIN_Ptkin02bG0213700 [XVF45531.1]; PTKIN_Ptkin03bG0024600 [XVF46413.1]; PTKIN_Ptkin07bG0305300 [XVF59804.1]; PTKIN_Ptkin01aG0023800 [XVF39301.1]; PTKIN_Ptkin05aG0042400 (fragment) [XVF52734.1]
AA3 (18): PTKIN_Ptkin01aG0284900 (fragment) [XVF41505.1]; PTKIN_Ptkin05aG0149700 [XVF54043.1]; PTKIN_Ptkin01aG0284500 (fragment) [XVF41501.1]; PTKIN_Ptkin02bG0015700 (fragment) [XVF43129.1]; PTKIN_Ptkin04bG0195000 [XVF51568.1]; PTKIN_Ptkin04bG0127400 [XVF50740.1]; PTKIN_Ptkin04bG0127500 (fragment) [XVF50741.1]; PTKIN_Ptkin01aG0284400 (fragment) [XVF41500.1]; PTKIN_Ptkin13bG0106900 [XVF74390.1]; PTKIN_Ptkin18bG0013000 [XVF86083.1]; PTKIN_Ptkin08bG0037000 (fragment) [XVF60337.1]; PTKIN_Ptkin01aG0285000 [XVF41506.1]; PTKIN_Ptkin02bG0015800 [XVF43130.1]; PTKIN_Ptkin08bG0036900 (fragment) [XVF60336.1]; PTKIN_Ptkin05aG0149800 (fragment) [XVF54044.1]; PTKIN_Ptkin01aG0284600 (fragment) [XVF41502.1]; PTKIN_Ptkin05aG0048500 [XVF52808.1]; PTKIN_Ptkin01aG0284800 [XVF41504.1]
AA5 (14): PTKIN_Ptkin09bG0111500 [XVF63749.1]; PTKIN_Ptkin06aG0016000 [XVF55179.1]; PTKIN_Ptkin09bG0111300 (fragment) [XVF63747.1]; PTKIN_Ptkin03bG0244500 [XVF49141.1]; PTKIN_Ptkin02bG0009800 [XVF43050.1]; PTKIN_Ptkin09bG0111400 [XVF63748.1]; PTKIN_Ptkin06aG0194300 [XVF57301.1]; PTKIN_Ptkin17bG0166100 [XVF86006.1]; PTKIN_Ptkin13bG0288000 [XVF76707.1]; PTKIN_Ptkin11bG0008200 (fragment) [XVF68508.1]; PTKIN_Ptkin19aG0062600 [XVF88584.1]; PTKIN_Ptkin05aG0078600 [XVF53167.1]; PTKIN_Ptkin09bG0111200 (fragment) [XVF63746.1]; PTKIN_Ptkin13bG0015800 [XVF73866.1]
AA6 (8): PTKIN_Ptkin11bG0042300 [XVF68956.1]; PTKIN_Ptkin07bG0287400 [XVF59581.1]; PTKIN_Ptkin10aG0116900 [XVF67389.1]; PTKIN_Ptkin08bG0181100 [XVF61998.1]; PTKIN_Ptkin16aG0045900 (fragment) [XVF82417.1]; PTKIN_Ptkin11bG0165100 [XVF70483.1]; PTKIN_Ptkin18bG0134700 [XVF87619.1]; PTKIN_Ptkin14bG0067600 [XVF77695.1]
AAnc (20): PTKIN_Ptkin03bG0114200 [XVF47506.1]; PTKIN_Ptkin08bG0150300 [XVF61681.1]; PTKIN_Ptkin02bG0000900 [XVF42941.1]; PTKIN_Ptkin12aG0090100 [XVF72048.1]; PTKIN_Ptkin08bG0150400 [XVF61682.1]; PTKIN_Ptkin03bG0022600 [XVF46385.1]; PTKIN_Ptkin13bG0019900 [XVF73921.1]; PTKIN_Ptkin08bG0170200 [XVF61883.1]; PTKIN_Ptkin05aG0036900 [XVF52667.1]; PTKIN_Ptkin16aG0098800 [XVF83020.1]; PTKIN_Ptkin05aG0168300 (fragment) [XVF54281.1]; PTKIN_Ptkin05aG0224000 [XVF54979.1]; PTKIN_Ptkin02bG0220600 [XVF45612.1]; PTKIN_Ptkin11bG0015900 [XVF68616.1]; PTKIN_Ptkin09bG0098100 [XVF63578.1]; PTKIN_Ptkin15bG0122900 [XVF81021.1]; PTKIN_Ptkin04bG0004500 [XVF49348.1]; PTKIN_Ptkin01aG0136500 [XVF40706.1]; PTKIN_Ptkin16aG0098900 [XVF83021.1]; PTKIN_Ptkin10aG0168600 [XVF68012.1]
CBM18 (2): PTKIN_Ptkin01aG0340400 [XVF42194.1]; PTKIN_Ptkin01aG0341700 [XVF42206.1]
CBM18+GH19 (9): PTKIN_Ptkin09bG0274200 [XVF65740.1]; PTKIN_Ptkin02bG0224000 [XVF45651.1]; PTKIN_Ptkin02bG0223900 [XVF45650.1]; PTKIN_Ptkin09bG0274500 [XVF65744.1]; PTKIN_Ptkin17bG0027400 [XVF84320.1]; PTKIN_Ptkin07bG0310800 [XVF59875.1]; PTKIN_Ptkin17bG0027100 [XVF84317.1]; PTKIN_Ptkin02bG0223800 [XVF45649.1]; PTKIN_Ptkin09bG0274000 [XVF65738.1]
CBM20 (4): PTKIN_Ptkin17bG0041700 (fragment) [XVF84500.1]; PTKIN_Ptkin13bG0296200 [XVF76801.1]; PTKIN_Ptkin09bG0248300 [XVF65426.1]; PTKIN_Ptkin06aG0010000 [XVF55111.1]
CBM20+GH77 (1): PTKIN_Ptkin01aG0151000 [XVF40867.1]
CBM43 (24): PTKIN_Ptkin17bG0148300 [XVF85820.1]; PTKIN_Ptkin10aG0196200 [XVF68329.1]; PTKIN_Ptkin12aG0065600 [XVF71768.1]; PTKIN_Ptkin16aG0021300 [XVF82142.1]; PTKIN_Ptkin14bG0198600 [XVF79172.1]; PTKIN_Ptkin07bG0072800 [XVF58522.1]; PTKIN_Ptkin05aG0179000 [XVF54422.1]; PTKIN_Ptkin08bG0122100 (fragment) [XVF61333.1]; PTKIN_Ptkin17bG0053700 [XVF84642.1]; PTKIN_Ptkin18bG0101300 [XVF87219.1]; PTKIN_Ptkin12aG0007400 [XVF71093.1]; PTKIN_Ptkin16aG0510300 [XVF83683.1]; PTKIN_Ptkin13bG0168100 [XVF75197.1]; PTKIN_Ptkin08bG0072500 [XVF60742.1]; PTKIN_Ptkin15bG0100300 [XVF80751.1]; PTKIN_Ptkin09bG0221900 [XVF65128.1]; PTKIN_Ptkin08bG0092900 [XVF61000.1]; PTKIN_Ptkin02bG0023100 [XVF43224.1]; PTKIN_Ptkin17bG0054700 [XVF84653.1]; PTKIN_Ptkin07bG0263400 [XVF59287.1]; PTKIN_Ptkin04bG0059000 [XVF49971.1]; PTKIN_Ptkin16aG0023700 (fragment) [XVF82171.1]; PTKIN_Ptkin09bG0228600 [XVF65206.1]; PTKIN_Ptkin01aG0090800 [XVF40181.1]
CBM43+CBM43 (1): PTKIN_Ptkin18bG0099900 [XVF87200.1]
CBM45+CBM45 (4): PTKIN_Ptkin17bG0085500 [XVF85026.1]; PTKIN_Ptkin09bG0205600 [XVF64924.1]; PTKIN_Ptkin09bG0205500 [XVF64923.1]; PTKIN_Ptkin01aG0052000 [XVF39672.1]
CBM45+CBM45+GH13 (2): PTKIN_Ptkin02bG0010400 [XVF43058.1]; PTKIN_Ptkin17bG0165500 [XVF85996.1]
CBM48 (18): PTKIN_Ptkin09bG0022200 [XVF62610.1]; PTKIN_Ptkin15bG0154300 [XVF81431.1]; PTKIN_Ptkin13bG0262600 [XVF76387.1]; PTKIN_Ptkin12aG0063200 [XVF71732.1]; PTKIN_Ptkin03bG0020600 [XVF46358.1]; PTKIN_Ptkin16aG0053300 [XVF82493.1]; PTKIN_Ptkin03bG0021800 [XVF46371.1]; PTKIN_Ptkin06aG0207200 [XVF57459.1]; PTKIN_Ptkin18bG0155400 [XVF87873.1]; PTKIN_Ptkin10aG0020500 [XVF66252.1]; PTKIN_Ptkin16aG0095700 [XVF82976.1]; PTKIN_Ptkin08bG0033900 [XVF60294.1]; PTKIN_Ptkin01aG0319000 [XVF41913.1]; PTKIN_Ptkin13bG0165500 [XVF75165.1]; PTKIN_Ptkin02bG0097900 [XVF44149.1]; PTKIN_Ptkin13bG0204700 [XVF75660.1]; PTKIN_Ptkin12aG0037300 [XVF71437.1]; PTKIN_Ptkin17bG0069700 [XVF84814.1]
CBM48+GH13 (6): PTKIN_Ptkin09bG0198100 [XVF64832.1]; PTKIN_Ptkin12aG0123300 [XVF72466.1]; PTKIN_Ptkin09bG0094600 [XVF63536.1]; PTKIN_Ptkin13bG0202300 [XVF75630.1]; PTKIN_Ptkin11bG0117200 [XVF69886.1]; PTKIN_Ptkin13bG0251300 [XVF76254.1]
CBM50 (27): PTKIN_Ptkin08bG0176600 [XVF61953.1]; PTKIN_Ptkin09bG0262800 [XVF65610.1]; PTKIN_Ptkin09bG0082400 [XVF63370.1]; PTKIN_Ptkin09bG0262400 [XVF65606.1]; PTKIN_Ptkin09bG0261500 [XVF65597.1]; PTKIN_Ptkin09bG0263400 [XVF65615.1]; PTKIN_Ptkin03bG0185800 (fragment) [XVF48381.1]; PTKIN_Ptkin09bG0263200 [XVF65613.1]; PTKIN_Ptkin08bG0176700 [XVF61954.1]; PTKIN_Ptkin03bG0017100 (fragment) [XVF46306.1]; PTKIN_Ptkin07bG0013900 (fragment) [XVF57827.1]; PTKIN_Ptkin01aG0389700 [XVF42755.1]; PTKIN_Ptkin09bG0262700 [XVF65609.1]; PTKIN_Ptkin09bG0262500 [XVF65607.1]; PTKIN_Ptkin03bG0228600 [XVF48942.1]; PTKIN_Ptkin09bG0263300 [XVF65614.1]; PTKIN_Ptkin13bG0115400 [XVF74501.1]; PTKIN_Ptkin02bG0081700 [XVF43949.1]; PTKIN_Ptkin09bG0261700 [XVF65599.1]; PTKIN_Ptkin08bG0011800 [XVF60052.1]; PTKIN_Ptkin13bG0002100 [XVF73681.1]; PTKIN_Ptkin18bG0063700 [XVF86709.1]; PTKIN_Ptkin11bG0084900 (fragment) [XVF69470.1]; PTKIN_Ptkin19aG0083700 [XVF88845.1]; PTKIN_Ptkin09bG0261800 [XVF65600.1]; PTKIN_Ptkin07bG0076900 [XVF58571.1]; PTKIN_Ptkin07bG0285600 [XVF59556.1]
CBM50+CBM50 (2): PTKIN_Ptkin02bG0225300 [XVF45664.1]; PTKIN_Ptkin10aG0171400 [XVF68043.1]
CBM53+CBM53+CBM53+GT5 (1): PTKIN_Ptkin18bG0144400 [XVF87732.1]
CBM92+GH5 (1): PTKIN_Ptkin07bG0244300 [XVF59057.1]
CBM95+GT92 (3): PTKIN_Ptkin02bG0260300 [XVF46089.1]; PTKIN_Ptkin13bG0217000 [XVF75815.1]; PTKIN_Ptkin06aG0090900 [XVF56110.1]
CBMnc (45): PTKIN_Ptkin07bG0249900 [XVF59122.1]; PTKIN_Ptkin05aG0107700 [XVF53548.1]; PTKIN_Ptkin01aG0342500 [XVF42214.1]; PTKIN_Ptkin11bG0156700 [XVF70373.1]; PTKIN_Ptkin01aG0097900 [XVF40260.1]; PTKIN_Ptkin14bG0188500 [XVF79048.1]; PTKIN_Ptkin01aG0097700 [XVF40258.1]; PTKIN_Ptkin02bG0005000 [XVF42998.1]; PTKIN_Ptkin18bG0088100 [XVF87031.1]; PTKIN_Ptkin14bG0186800 [XVF79030.1]; PTKIN_Ptkin14bG0186300 [XVF79025.1]; PTKIN_Ptkin14bG0187100 [XVF79034.1]; PTKIN_Ptkin08bG0152600 [XVF61711.1]; PTKIN_Ptkin14bG0188600 [XVF79049.1]; PTKIN_Ptkin14bG0188000 [XVF79043.1]; PTKIN_Ptkin01aG0076400 [XVF39980.1]; PTKIN_Ptkin14bG0187000 [XVF79032.1]; PTKIN_Ptkin18bG0088200 [XVF87034.1]; PTKIN_Ptkin14bG0186600 [XVF79028.1]; PTKIN_Ptkin17bG0002200 [XVF84145.1]; PTKIN_Ptkin12aG0060900 [XVF71703.1]; PTKIN_Ptkin12aG0023400 [XVF71269.1]; PTKIN_Ptkin01aG0076200 [XVF39977.1]; PTKIN_Ptkin01aG0076100 [XVF39976.1]; PTKIN_Ptkin01aG0097400 [XVF40254.1]; PTKIN_Ptkin14bG0188400 [XVF79047.1]; PTKIN_Ptkin01aG0115100 [XVF40456.1]; PTKIN_Ptkin18bG0104700 (fragment) [XVF87260.1]; PTKIN_Ptkin01aG0097300 [XVF40253.1]; PTKIN_Ptkin11bG0020000 [XVF68669.1]; PTKIN_Ptkin07bG0075600 [XVF58555.1]; PTKIN_Ptkin01aG0076300 [XVF39978.1]; PTKIN_Ptkin14bG0225700 [XVF79477.1]; PTKIN_Ptkin13bG0189200 [XVF75441.1]; PTKIN_Ptkin14bG0186900 [XVF79031.1]; PTKIN_Ptkin18bG0104600 [XVF87259.1]; PTKIN_Ptkin01aG0076900 (fragment) [XVF39984.1]; PTKIN_Ptkin15bG0177800 [XVF81715.1]; PTKIN_Ptkin15bG0178800 (fragment) [XVF81725.1]; PTKIN_Ptkin01aG0338000 [XVF42169.1]; PTKIN_Ptkin01aG0077200 (fragment) [XVF39986.1]; PTKIN_Ptkin10aG0148000 [XVF67760.1]; PTKIN_Ptkin14bG0187700 (fragment) [XVF79040.1]; PTKIN_Ptkin01aG0077300 [XVF39988.1]; PTKIN_Ptkin18bG0120700 [XVF87447.1]
CBMnc+CBMnc (5): PTKIN_Ptkin12aG0021600 [XVF71251.1]; PTKIN_Ptkin02bG0026500 [XVF43267.1]; PTKIN_Ptkin12aG0020100 [XVF71236.1]; PTKIN_Ptkin03bG0027400 [XVF46445.1]; PTKIN_Ptkin15bG0177100 [XVF81707.1]
CBMnc+CBMnc+CBMnc+GH10 (2): PTKIN_Ptkin01aG0056500 [XVF39734.1]; PTKIN_Ptkin09bG0154100 [XVF64260.1]
CBMnc+CBMnc+GH10 (1): PTKIN_Ptkin01aG0056400 (fragment) [XVF39733.1]
CBMnc+GH10 (3): PTKIN_Ptkin02bG0168200 [XVF44979.1]; PTKIN_Ptkin02bG0168100 [XVF44978.1]; PTKIN_Ptkin02bG0212200 [XVF45508.1]